L-threonine biosynthesis in Hypericibacter adhaerens
Subsystem of Hypericibacter-adhaerens (paromita98/RECONSTRUCTION-OF-GENOME-SCALE-METABOLIC-MODEL), a genome-scale metabolic model of Hypericibacter adhaerens. It holds 3 reactions and 2 genes.

1. ATP:L-homoserine O-phosphotransferase, EC 2.7.1.39
   ATP + L-Homoserine → H+ + ADP + O-Phospho-L-homoserine  (cytosol)
   Genes: NZ_CP042582_1_881494_880535

2. O-phospho-L-homoserine phosphate-lyase (adding water;L-threonine-forming), EC 4.2.3.1
   H2O + O-Phospho-L-homoserine ⇌ Phosphate + L-Threonine  (cytosol)
   Genes: NZ_CP042582_1_872849_874243

3. O-Phospho-4-hydroxy-L-threonine phospho-lyase (adding water), EC 4.2.3.1
   H2O + 4-(Phosphonooxy)-threonine ⇌ Phosphate + 4-Hydroxy-L-threonine  (cytosol)
   Genes: NZ_CP042582_1_872849_874243

Genes: NZ_CP042582_1_872849_874243, NZ_CP042582_1_881494_880535